Organism: Rattus norvegicus (translated from human by orthology)
Evidence: text mining, prediction, high-throughput screens or automatic expansion of pathway diagrams; not curated as such by hand

Text-mined or predicted regulation:
- Transcription factors without a cited paper, each regulates transcription of [this gene product]: Tal1 [PAZAR, DoRothEA confidence D]

Target: D3ZG67
Identifier: D3ZG67